Pentose and glucuronate interconversion in Segnochrobactrum spirostomi

Class: Carbohydrate metabolism. Proteins placed by automatic annotation (unreviewed entries).

Member: mannonate dehydratase (EC 4.2.1.8). Genes: uxuA (F0357_04070, A0A6A7Y265)
  D-mannonate = 2-dehydro-3-deoxy-D-gluconate + H2O [RHEA:20097]
